Translation factors in Malaciobacter mytili LMG 24559

Genome GCF_003346775.1 (Campylobacterota); 12 of 21 orthologous groups present.

- SUI1, Translation initiation factor 1 (eIF-1/SUI1) (COG0023): AMYT_RS01270 (WP_114840766.1, 114 aa)
- TufA, Translation elongation factor EF-Tu, a GTPase (COG0050): AMYT_RS11460 (WP_114842665.1, 402 aa)
- Pth, Peptidyl-tRNA hydrolase (COG0193; EC 3.1.1.29): AMYT_RS04185 (WP_114841303.1, 182 aa)
- PrfA, Protein chain release factor RF1 (COG0216): AMYT_RS01005 (WP_114840713.1, 355 aa)
- Efp, Translation elongation factor P (EF-P)/translation initiation factor 5A (eIF-5A) (COG0231): AMYT_RS01760 (WP_114840849.1, 187 aa)
- Tsf, Translation elongation factor EF-Ts (COG0264): AMYT_RS03160 (WP_114841108.1, 350 aa)
- InfC, Translation initiation factor IF-3 (COG0290): AMYT_RS01070 (WP_114840726.1, 177 aa)
- InfA, Translation initiation factor IF-1 (COG0361): AMYT_RS04930 (WP_114841442.1, 72 aa)
- FusA, Translation elongation factor EF-G, a GTPase (COG0480): AMYT_RS11225 (WP_114842620.1, 702 aa)
- InfB, Translation initiation factor IF-2, a GTPase (COG0532): AMYT_RS01740 (WP_114840845.1, 892 aa)
- PrfB, Protein chain release factor PrfB (COG1186): AMYT_RS01675 (WP_114840832.1, 365 aa)
- SelB, Selenocysteine-specific translation elongation factor SelB (COG3276): AMYT_RS05490 (WP_114841550.1, 611 aa)
Not found in this genome: SUI2 (COG1093), GCD2 (COG1184), eRF1 (COG1503), GCD7 (COG1601), TIF6 (COG1976), EFB1 (COG2092), PrfC (COG4108), TEF1 (COG5256), GCD11 (COG5257)
